Phosphatidylethanolamine biosynthesis in Stappia albiluteola

Class: Phospholipid metabolism. Proteins placed by automatic annotation (unreviewed entries).

Sub-pathway: phosphatidylethanolamine from CDP-diacylglycerol
Step 2 of 2: phosphatidylserine decarboxylase (EC 4.1.1.65). Genes: psd (H2509_19830, A0A839AJZ1)
  a 1,2-diacyl-sn-glycero-3-phospho-L-serine + H(+) = a 1,2-diacyl-sn-glycero-3-phosphoethanolamine + CO2 [RHEA:20828]
